A KEGG organism pathway
Organism: Parvularcula bermudensis (Prokaryotes > Bacteria > Alphaproteobacteria > Parvularcula)
Genes are placed on KEGG's reference pathway by orthology. The organism may not use every step.

Reaction sequence 1
(1) 5-Phospho-alpha-D-ribose 1-diphosphate + L-Glutamine => 5-Phosphoribosylamine. 5-Phosphoribosylamine + Diphosphate + L-Glutamate <=> L-Glutamine + 5-Phospho-alpha-D-ribose 1-diphosphate + H2O (R01072, EC 2.4.2.14). Catalysed by amidophosphoribosyltransferase: PB2503_02787.
(2) 5-Phosphoribosylamine => 5'-Phosphoribosylglycinamide. ATP + 5-Phosphoribosylamine + Glycine <=> ADP + Orthophosphate + 5'-Phosphoribosylglycinamide (R04144, EC 6.3.4.13). Catalysed by phosphoribosylamine---glycine ligase: PB2503_12869.
(3) 5'-Phosphoribosylglycinamide => 5'-Phosphoribosyl-N-formylglycinamide. 10-Formyltetrahydrofolate + 5'-Phosphoribosylglycinamide <=> Tetrahydrofolate + 5'-Phosphoribosyl-N-formylglycinamide (R04325, EC 2.1.2.2). Catalysed by phosphoribosylglycinamide formyltransferase 1: PB2503_08789.
(4) 5'-Phosphoribosyl-N-formylglycinamide => 2-(Formamido)-N1-(5'-phosphoribosyl)acetamidine. ATP + 5'-Phosphoribosyl-N-formylglycinamide + L-Glutamine + H2O <=> ADP + Orthophosphate + 2-(Formamido)-N1-(5'-phosphoribosyl)acetamidine + L-Glutamate (R04463, EC 6.3.5.3). Catalysed by phosphoribosylformylglycinamidine synthase subunit PurS: PB2503_10444; phosphoribosylformylglycinamidine synthase subunit PurQ / glutaminase: PB2503_09074; phosphoribosylformylglycinamidine synthase subunit PurL: PB2503_09069.
(5) 2-(Formamido)-N1-(5'-phosphoribosyl)acetamidine => Aminoimidazole ribotide. ATP + 2-(Formamido)-N1-(5'-phosphoribosyl)acetamidine <=> ADP + Orthophosphate + Aminoimidazole ribotide (R04208, EC 6.3.3.1). Catalysed by phosphoribosylformylglycinamidine cyclo-ligase: PB2503_08794.
(6) Aminoimidazole ribotide => 5-Carboxyamino-1-(5-phospho-D-ribosyl)imidazole. ATP + Aminoimidazole ribotide + HCO3- <=> ADP + Orthophosphate + 5-Carboxyamino-1-(5-phospho-D-ribosyl)imidazole (R07404, EC 6.3.4.18). Catalysed by 5-(carboxyamino)imidazole ribonucleotide synthase: PB2503_03272.
(7) 5-Carboxyamino-1-(5-phospho-D-ribosyl)imidazole <=> 1-(5-Phospho-D-ribosyl)-5-amino-4-imidazolecarboxylate (R07405, EC 5.4.99.18). Catalysed by 5-(carboxyamino)imidazole ribonucleotide mutase: PB2503_03277.
(8) 1-(5-Phospho-D-ribosyl)-5-amino-4-imidazolecarboxylate <=> 1-(5'-Phosphoribosyl)-5-amino-4-(N-succinocarboxamide)-imidazole. ATP + 1-(5-Phospho-D-ribosyl)-5-amino-4-imidazolecarboxylate + L-Aspartate <=> ADP + Orthophosphate + 1-(5'-Phosphoribosyl)-5-amino-4-(N-succinocarboxamide)-imidazole (R04591, EC 6.3.2.6). Catalysed by phosphoribosylaminoimidazole-succinocarboxamide synthase: PB2503_10449.
(9) 1-(5'-Phosphoribosyl)-5-amino-4-(N-succinocarboxamide)-imidazole <=> 1-(5'-Phosphoribosyl)-5-amino-4-imidazolecarboxamide. 1-(5'-Phosphoribosyl)-5-amino-4-(N-succinocarboxamide)-imidazole <=> Fumarate + 1-(5'-Phosphoribosyl)-5-amino-4-imidazolecarboxamide (R04559, EC 4.3.2.2). Catalysed by adenylosuccinate lyase: PB2503_10474.
(10) 1-(5'-Phosphoribosyl)-5-amino-4-imidazolecarboxamide => 1-(5'-Phosphoribosyl)-5-formamido-4-imidazolecarboxamide. 10-Formyltetrahydrofolate + 1-(5'-Phosphoribosyl)-5-amino-4-imidazolecarboxamide <=> Tetrahydrofolate + 1-(5'-Phosphoribosyl)-5-formamido-4-imidazolecarboxamide (R04560, EC 2.1.2.3). Catalysed by phosphoribosylaminoimidazolecarboxamide formyltransferase / IMP cyclohydrolase: PB2503_02917.
(11) 1-(5'-Phosphoribosyl)-5-formamido-4-imidazolecarboxamide <=> IMP. IMP + H2O <=> 1-(5'-Phosphoribosyl)-5-formamido-4-imidazolecarboxamide (R01127, EC 3.5.4.10). Catalysed by phosphoribosylaminoimidazolecarboxamide formyltransferase / IMP cyclohydrolase: PB2503_02917.

Reaction sequence 2 (genes listed for only part of it)
(1) AMP => IMP. Reaction R00181. No gene is listed for this step.
(2) IMP => Inosine. IMP + H2O <=> Inosine + Orthophosphate (R01126, EC 3.1.3.5). Catalysed by 5'/3'-nucleotidase: PB2503_01082.
(3) From the substrate of step 1: AMP => Adenosine. AMP + H2O <=> Adenosine + Orthophosphate (R00183, EC 3.1.3.5). Catalysed by 5'/3'-nucleotidase: PB2503_01082.
(4) Adenosine => Inosine. Adenosine + H2O <=> Inosine + Ammonia (R01560, EC 3.5.4.4). Catalysed by adenosine deaminase: PB2503_11579; purine-nucleoside/S-methyl-5'-thioadenosine phosphorylase / adenosine deaminase: PB2503_08699.
(5) Inosine <=> Hypoxanthine. Inosine + Orthophosphate <=> Hypoxanthine + alpha-D-Ribose 1-phosphate (R01863, EC 2.4.2.1). Catalysed by purine-nucleoside/S-methyl-5'-thioadenosine phosphorylase / adenosine deaminase: PB2503_08699.
(6) Hypoxanthine => Xanthine. Hypoxanthine + NAD+ + H2O <=> Xanthine + NADH + H+ (R01768, EC 1.17.1.4). Catalysed by xanthine dehydrogenase small subunit: PB2503_11559; xanthine dehydrogenase large subunit: PB2503_11564.
(7) Xanthine => Urate. Xanthine + NAD+ + H2O <=> Urate + NADH + H+ (R02103, EC 1.17.1.4). Catalysed by xanthine dehydrogenase small subunit: PB2503_11559; xanthine dehydrogenase large subunit: PB2503_11564.

Reaction sequence 3
(1) IMP => Xanthosine 5'-phosphate. IMP + NAD+ + H2O <=> Xanthosine 5'-phosphate + NADH + H+ (R01130, EC 1.1.1.205). Catalysed by IMP dehydrogenase: PB2503_10964.
(2) Xanthosine 5'-phosphate => GMP. ATP + Xanthosine 5'-phosphate + Ammonia <=> AMP + Diphosphate + GMP (R01230, EC 6.3.5.2). Catalysed by GMP synthase (glutamine-hydrolysing): PB2503_10069. Alternatively: ATP + Xanthosine 5'-phosphate + L-Glutamine + H2O <=> AMP + Diphosphate + GMP + L-Glutamate (R01231, EC 6.3.5.2). Catalysed by GMP synthase (glutamine-hydrolysing): PB2503_10069.
(3) GMP <=> GDP. ATP + GMP <=> ADP + GDP (R00332, EC 2.7.4.8). Catalysed by guanylate kinase: PB2503_11224.
(4) GDP <=> GTP. ATP + GDP <=> ADP + GTP (R00330, EC 2.7.4.6). Catalysed by nucleoside-diphosphate kinase: PB2503_10664.

Reaction sequence 4
(1) IMP => N6-(1,2-Dicarboxyethyl)-AMP. GTP + IMP + L-Aspartate <=> GDP + Orthophosphate + N6-(1,2-Dicarboxyethyl)-AMP (R01135, EC 6.3.4.4). Catalysed by adenylosuccinate synthase: PB2503_11949.
(2) N6-(1,2-Dicarboxyethyl)-AMP => AMP. N6-(1,2-Dicarboxyethyl)-AMP <=> Fumarate + AMP (R01083, EC 4.3.2.2). Catalysed by adenylosuccinate lyase: PB2503_10474.
(3) AMP <=> ADP. ATP + AMP <=> 2 ADP (R00127, EC 2.7.4.3). Catalysed by adenylate kinase: PB2503_09549.
(4) ADP <=> ATP. ATP + NDP <=> ADP + Nucleoside triphosphate (R00331, EC 2.7.4.6). Catalysed by nucleoside-diphosphate kinase: PB2503_10664.

Reaction sequence 5
(1) ADP => dADP. dADP + Thioredoxin disulfide + H2O <=> Thioredoxin + ADP (R02017, EC 1.17.4.1). Catalysed by ribonucleoside-diphosphate reductase alpha chain: PB2503_06572, PB2503_08419; ribonucleoside-diphosphate reductase beta chain: PB2503_10299.
(2) dADP <=> dATP. ATP + dADP <=> ADP + dATP (R01137, EC 2.7.4.6). Catalysed by nucleoside-diphosphate kinase: PB2503_10664.
(3) New starting compound: GDP => dGDP. dGDP + Thioredoxin disulfide + H2O <=> GDP + Thioredoxin (R02019, EC 1.17.4.1). Catalysed by ribonucleoside-diphosphate reductase alpha chain: PB2503_06572, PB2503_08419; ribonucleoside-diphosphate reductase beta chain: PB2503_10299.
(4) dGDP <=> dGTP. ATP + dGDP <=> ADP + dGTP (R01857, EC 2.7.4.6). Catalysed by nucleoside-diphosphate kinase: PB2503_10664.
(5) New starting compound: CDP => dCDP. dCDP + Thioredoxin disulfide + H2O <=> Thioredoxin + CDP (R02024, EC 1.17.4.1). Catalysed by ribonucleoside-diphosphate reductase alpha chain: PB2503_06572, PB2503_08419; ribonucleoside-diphosphate reductase beta chain: PB2503_10299.
(6) dCDP => dCTP. ATP + dCDP <=> ADP + dCTP (R02326, EC 2.7.4.6). Catalysed by nucleoside-diphosphate kinase: PB2503_10664.
(7) New starting compound: UDP => dUDP. dUDP + Thioredoxin disulfide + H2O <=> Thioredoxin + UDP (R02018, EC 1.17.4.1). Catalysed by ribonucleoside-diphosphate reductase alpha chain: PB2503_06572, PB2503_08419; ribonucleoside-diphosphate reductase beta chain: PB2503_10299.
(8) dUDP => dUTP. ATP + dUDP <=> ADP + dUTP (R02331, EC 2.7.4.6). Catalysed by nucleoside-diphosphate kinase: PB2503_10664.

Reaction sequence 6
(1) GMP => Guanosine. GMP + H2O <=> Guanosine + Orthophosphate (R01227, EC 3.1.3.5). Catalysed by 5'/3'-nucleotidase: PB2503_01082.
(2) Guanosine <=> Guanine. Guanosine + Orthophosphate <=> Guanine + alpha-D-Ribose 1-phosphate (R02147, EC 2.4.2.1). Catalysed by purine-nucleoside/S-methyl-5'-thioadenosine phosphorylase / adenosine deaminase: PB2503_08699.
(3) Guanine => Xanthine. Guanine + H2O <=> Xanthine + Ammonia (R01676, EC 3.5.4.3). Catalysed by guanine deaminase: PB2503_11574.
(4) Xanthine => Urate. Reaction R02103 (PB2503_11559, PB2503_11564), as in step 7 of reaction sequence 2.

Reaction sequence 7 (genes listed for only part of it)
(1) Xanthine => Urate. Reaction R02103 (PB2503_11559, PB2503_11564), as in step 7 of reaction sequence 2.
(2) Urate => 5-Hydroxyisourate. Urate + NADH + H+ + Oxygen <=> 5-Hydroxyisourate + NAD+ + H2O (R09514, EC 1.14.13.113). Catalysed by FAD-dependent urate hydroxylase: PB2503_11534.
(3) 5-Hydroxyisourate => 5-Hydroxy-2-oxo-4-ureido-2,5-dihydro-1H-imidazole-5-carboxylate. 5-Hydroxyisourate + H2O <=> 5-Hydroxy-2-oxo-4-ureido-2,5-dihydro-1H-imidazole-5-carboxylate (R06601, EC 3.5.2.17). Catalysed by 5-hydroxyisourate hydrolase: PB2503_11539.
(4) 5-Hydroxy-2-oxo-4-ureido-2,5-dihydro-1H-imidazole-5-carboxylate => (S)-Allantoin. 5-Hydroxy-2-oxo-4-ureido-2,5-dihydro-1H-imidazole-5-carboxylate <=> (S)-Allantoin + CO2 (R06604, EC 4.1.1.97). Catalysed by 2-oxo-4-hydroxy-4-carboxy-5-ureidoimidazoline decarboxylase: PB2503_11529.
(5) (S)-Allantoin <=> Allantoate. Reaction R02425. No gene is listed for this step.
(6) Allantoate <=> Urea. Reaction R02422. No gene is listed for this step.

Further reactions
- D-Ribose 5-phosphate => 5-Phospho-alpha-D-ribose 1-diphosphate. ATP + D-Ribose 5-phosphate <=> AMP + 5-Phospho-alpha-D-ribose 1-diphosphate (R01049, EC 2.7.6.1). Catalysed by ribose-phosphate pyrophosphokinase: PB2503_08694.
- 1-(5'-Phosphoribosyl)-5-amino-4-imidazolecarboxamide <=> 5-Amino-4-imidazolecarboxyamide. 1-(5'-Phosphoribosyl)-5-amino-4-imidazolecarboxamide + Diphosphate <=> 5-Amino-4-imidazolecarboxyamide + 5-Phospho-alpha-D-ribose 1-diphosphate (R04378, EC 2.4.2.7). Catalysed by adenine phosphoribosyltransferase: PB2503_08209.
- Hypoxanthine => IMP. IMP + Diphosphate <=> Hypoxanthine + 5-Phospho-alpha-D-ribose 1-diphosphate (R01132, EC 2.4.2.8). Catalysed by hypoxanthine phosphoribosyltransferase: PB2503_03362.
- dAMP <=> dADP. ATP + dAMP <=> ADP + dADP (R01547, EC 2.7.4.3). Catalysed by adenylate kinase: PB2503_09549.
- dAMP <=> Deoxyadenosine. dAMP + H2O <=> Deoxyadenosine + Orthophosphate (R02088, EC 3.1.3.5, 3.1.3.89). Catalysed by 5'/3'-nucleotidase: PB2503_01082; 5'-nucleotidase: PB2503_02552.
- Deoxyadenosine => Deoxyinosine. Deoxyadenosine + H2O <=> Deoxyinosine + Ammonia (R02556, EC 3.5.4.4). Catalysed by adenosine deaminase: PB2503_11579.
- AMP <=> Adenine. AMP + Diphosphate <=> Adenine + 5-Phospho-alpha-D-ribose 1-diphosphate (R00190, EC 2.4.2.7). Catalysed by adenine phosphoribosyltransferase: PB2503_08209.
- Adenosine <=> Adenine. Adenosine + Orthophosphate <=> Adenine + alpha-D-Ribose 1-phosphate (R01561, EC 2.4.2.1). Catalysed by purine-nucleoside/S-methyl-5'-thioadenosine phosphorylase / adenosine deaminase: PB2503_08699.
- Xanthine => Xanthosine 5'-phosphate. Xanthosine 5'-phosphate + Diphosphate <=> Xanthine + 5-Phospho-alpha-D-ribose 1-diphosphate (R02142, EC 2.4.2.8). Catalysed by hypoxanthine phosphoribosyltransferase: PB2503_03362.
- Xanthosine 5'-phosphate => Xanthosine. Xanthosine 5'-phosphate + H2O <=> Xanthosine + Orthophosphate (R02719, EC 3.1.3.5). Catalysed by 5'/3'-nucleotidase: PB2503_01082.
- Allantoate => (S)-Ureidoglycine. Allantoate + H2O <=> (S)-Ureidoglycine + Ammonia + CO2 (R02423, EC 3.5.3.9). Catalysed by allantoate deiminase: PB2503_11514.
- Oxamate => Oxalate + Ammonia. Oxamate + H2O <=> Oxalate + Ammonia (R11617, EC 3.5.1.126). Catalysed by oxamate amidohydrolase: PB2503_11509.
- (S)-Ureidoglycine => Glycine + Oxalureate. (S)-Ureidoglycine + Glyoxylate <=> Glycine + Oxalureate (R10908, EC 2.6.1.112). Catalysed by (S)-ureidoglycine---glyoxylate transaminase: PB2503_11519.
- ATP => AMP. ATP + H2O <=> AMP + Diphosphate (R00087, EC 3.6.1.9). Catalysed by nucleoside triphosphate diphosphatase: PB2503_09659.
- ATP => 3',5'-Cyclic AMP. ATP <=> 3',5'-Cyclic AMP + Diphosphate (R00089, EC 4.6.1.1). Catalysed by adenylate cyclase: PB2503_00977.
- Guanine => GMP. GMP + Diphosphate <=> Guanine + 5-Phospho-alpha-D-ribose 1-diphosphate (R01229, EC 2.4.2.8). Catalysed by hypoxanthine phosphoribosyltransferase: PB2503_03362.
- dGTP => dGMP. dGTP + H2O <=> dGMP + Diphosphate (R01855, EC 3.6.1.-). Catalysed by XTP/dITP diphosphohydrolase: PB2503_02972.
- dGMP <=> Deoxyguanosine. dGMP + H2O <=> Deoxyguanosine + Orthophosphate (R01968, EC 3.1.3.5, 3.1.3.89). Catalysed by 5'/3'-nucleotidase: PB2503_01082; 5'-nucleotidase: PB2503_02552.
- dGMP <=> dGDP. ATP + dGMP <=> ADP + dGDP (R02090, EC 2.7.4.8). Catalysed by guanylate kinase: PB2503_11224.
- N6-Succino-2-amino-2'-deoxyadenylate => dZMP. N6-Succino-2-amino-2'-deoxyadenylate <=> dZMP + Fumarate (R12851, EC 4.3.2.2). Catalysed by adenylosuccinate lyase: PB2503_10474.
- dZMP => dZDP. dZMP + ATP <=> dZDP + ADP (R12852, EC 2.7.4.8). Catalysed by guanylate kinase: PB2503_11224.
- dZDP => dZTP. dZDP + ATP <=> dZTP + ADP (R12853, EC 2.7.4.6). Catalysed by nucleoside-diphosphate kinase: PB2503_10664.
- dGTP => Deoxyguanosine. dGTP + H2O <=> Deoxyguanosine + Triphosphate (R01856, EC 3.1.5.1). Catalysed by dGTPase: PB2503_07112.
- GTP => GMP. GTP + H2O <=> GMP + Diphosphate (R00426, EC 3.6.1.9). Catalysed by nucleoside triphosphate diphosphatase: PB2503_09659.
- GTP => Guanosine 3'-diphosphate 5'-triphosphate. ATP + GTP <=> AMP + Guanosine 3'-diphosphate 5'-triphosphate (R00429, EC 2.7.6.5). Catalysed by GTP diphosphokinase / guanosine-3',5'-bis(diphosphate) 3'-diphosphatase: PB2503_08369.
- Guanosine 3'-diphosphate 5'-triphosphate <=> Guanosine 3',5'-bis(diphosphate). Guanosine 3'-diphosphate 5'-triphosphate + H2O <=> Guanosine 3',5'-bis(diphosphate) + Orthophosphate (R03409, EC 3.6.1.11, 3.6.1.40). Catalysed by exopolyphosphatase / guanosine-5'-triphosphate,3'-diphosphate pyrophosphatase: PB2503_08814, PB2503_10949.
- Guanosine 3',5'-bis(diphosphate) <=> GDP. Guanosine 3',5'-bis(diphosphate) + H2O <=> GDP + Diphosphate (R00336, EC 3.1.7.2). Catalysed by GTP diphosphokinase / guanosine-3',5'-bis(diphosphate) 3'-diphosphatase: PB2503_08369.
- GTP => 3',5'-Cyclic GMP. GTP <=> 3',5'-Cyclic GMP + Diphosphate (R00434, EC 4.6.1.1). Catalysed by adenylate cyclase: PB2503_00977.
- IDP <=> ITP. ATP + IDP <=> ADP + ITP (R00722, EC 2.7.4.6). Catalysed by nucleoside-diphosphate kinase: PB2503_10664.
- ITP => IMP. ITP + H2O <=> IMP + Diphosphate (R00720, EC 3.6.1.66). Catalysed by XTP/dITP diphosphohydrolase: PB2503_02972; nucleoside triphosphate diphosphatase: PB2503_09659.
- alpha-D-Ribose 1-phosphate <=> D-Ribose 5-phosphate (R01057, EC 5.4.2.2). Catalysed by phosphomannomutase / phosphoglucomutase: PB2503_01217.
- XTP => Xanthosine 5'-phosphate. XTP + H2O <=> Xanthosine 5'-phosphate + Diphosphate (R02720, EC 3.6.1.66). Catalysed by XTP/dITP diphosphohydrolase: PB2503_02972.
- dIDP <=> dITP. ATP + dIDP <=> ADP + dITP (R03530, EC 2.7.4.6). Catalysed by nucleoside-diphosphate kinase: PB2503_10664.
- dITP => 2'-Deoxyinosine 5'-phosphate. dITP + H2O <=> 2'-Deoxyinosine 5'-phosphate + Diphosphate (R03531, EC 3.6.1.66). Catalysed by XTP/dITP diphosphohydrolase: PB2503_02972.
- 2',3'-Cyclic AMP => 3'-AMP. 2',3'-Cyclic AMP + H2O <=> 3'-AMP (R03537, EC 3.1.4.16). Catalysed by 2',3'-cyclic-nucleotide 2'-phosphodiesterase: PB2503_01787.
- 3'-AMP => Adenosine. 3'-AMP + H2O <=> Adenosine + Orthophosphate (R01562, EC 3.1.3.6). Catalysed by 5'/3'-nucleotidase: PB2503_01082.
- 2',3'-Cyclic GMP => Guanosine 3'-phosphate. 2',3'-Cyclic GMP + H2O <=> Guanosine 3'-phosphate (R05135, EC 3.1.4.16). Catalysed by 2',3'-cyclic-nucleotide 2'-phosphodiesterase: PB2503_01787.
- Guanosine 3'-phosphate => Guanosine. Guanosine 3'-phosphate + H2O <=> Guanosine + Orthophosphate (R02148, EC 3.1.3.6). Catalysed by 5'/3'-nucleotidase: PB2503_01082.
- Sulfate => Adenylyl sulfate. ATP + Sulfate <=> Diphosphate + Adenylyl sulfate (R00529, EC 2.7.7.4). Catalysed by bifunctional enzyme CysN/CysC: PB2503_01962; sulfate adenylyltransferase subunit 2: PB2503_01957, PB2503_13519.
- Adenylyl sulfate => 3'-Phosphoadenylyl sulfate. ATP + Adenylyl sulfate <=> ADP + 3'-Phosphoadenylyl sulfate (R00509, EC 2.7.1.25). Catalysed by bifunctional enzyme CysN/CysC: PB2503_01962.

Compounds on the reference map, across all species
ATP; ADP; CO2; Ammonia; AMP; GDP; Glycine; DNA; GTP; RNA; Glyoxylate; 3'-Phosphoadenylyl sulfate; Adenosine 3',5'-bisphosphate; Sulfate; L-Glutamine; ITP; Urea; IDP; D-Ribose 5-phosphate; 5-Phospho-alpha-D-ribose 1-diphosphate; IMP; dATP; GMP; Adenine; Carbamoyl phosphate; dADP; Oxalate; Adenosine; Adenylyl sulfate; Guanine; Hypoxanthine; dGTP; HCO3-; Inosine; ADP-ribose; Deoxyguanosine; dAMP; dGDP; dGMP; Urate; Xanthine; Guanosine; Allantoate; Deoxyadenosine; 3',5'-Cyclic AMP; (S)-Ureidoglycolate; alpha-D-Ribose 1-phosphate; Xanthosine 5'-phosphate; XTP; Oxalureate; 3',5'-Cyclic GMP; Guanosine 3',5'-bis(diphosphate); P1,P4-Bis(5'-adenosyl)tetraphosphate; P1,P4-Bis(5'-guanosyl) tetraphosphate; dIDP; dITP; 3'-AMP; Oxamate; Xanthosine; (S)-Ureidoglycine; (R)(-)-Allantoin; (S)-Allantoin; 2',3'-Cyclic AMP; N-Formiminoglycine; 5-Phosphoribosylamine; Aminoimidazole ribotide; Adenosine tetraphosphate; Inosine 5'-tetraphosphate; N6-(1,2-Dicarboxyethyl)-AMP; 5'-Phosphoribosylglycinamide; 5-Amino-4-imidazolecarboxyamide; 5'-Phosphoribosyl-N-formylglycinamide; P1,P4-Bis(5'-xanthosyl) tetraphosphate; Guanosine 3'-diphosphate 5'-triphosphate; 2-(Formamido)-N1-(5'-phosphoribosyl)acetamidine; 1-(5'-Phosphoribosyl)-5-amino-4-imidazolecarboxamide; 1-(5'-Phosphoribosyl)-5-formamido-4-imidazolecarboxamide; 1-(5-Phospho-D-ribosyl)-5-amino-4-imidazolecarboxylate; 1-(5'-Phosphoribosyl)-5-amino-4-(N-succinocarboxamide)-imidazole; 5-Aminoimidazole; Deoxyinosine; Urate-3-ribonucleoside; 5-Ureido-4-imidazole carboxylate; 5-Amino-4-imidazole carboxylate; Acetyl adenylate; Guanosine 3'-phosphate; 2',3'-Cyclic GMP; Imidazolone; 2'-Deoxyinosine 5'-phosphate; P1,P3-Bis(5'-adenosyl) triphosphate; 5'-Benzoylphosphoadenosine; 5'-Butyrylphosphoinosine; 5-Hydroxyisourate; 5-Hydroxy-2-oxo-4-ureido-2,5-dihydro-1H-imidazole-5-carboxylate; 5-Carboxyamino-1-(5-phospho-D-ribosyl)imidazole; N6-Succino-2-amino-2'-deoxyadenylate; dZMP; dZDP; dZTP; 8-Hydroxyadenine; 2,8-Dihydroxyadenine

This pathway is Purine metabolism - Parvularcula bermudensis.
KEGG pathway pbr00230
Class: Metabolism > Nucleotide metabolism

Modules complete in this genome
- De novo purine biosynthesis, PRPP + glutamine => IMP (M00048)
- Adenine ribonucleotide biosynthesis, IMP => ADP,ATP (M00049)
- Guanine ribonucleotide biosynthesis, IMP => GDP,GTP (M00050)
- Deoxyribonucleotide biosynthesis, ADP/GDP/CDP/UDP => dATP/dGTP/dCTP/dUTP (M00053)
- PRPP biosynthesis, ribose-5P => PRPP (M00005)
- Guanine ribonucleotide degradation, GMP => Urate (M00959)
- Adenine ribonucleotide degradation, AMP => Urate (M00958)

Related pathways
- Pentose phosphate pathway; Arginine biosynthesis; Alanine, aspartate and glutamate metabolism; Glycine, serine and threonine metabolism; Histidine metabolism; Glyoxylate and dicarboxylate metabolism; Thiamine metabolism; Riboflavin metabolism; Folate biosynthesis
